Pathway: Arachidonic acid metabolism - Anopheles arabiensis
KEGG pathway aara00590
Organism: Anopheles arabiensis (Eukaryotes > Animals > Insects > Diptera)
The steps and any description are KEGG's general ones. This genome's genes are matched to them by orthology.
Class: Metabolism > Lipid metabolism

Reactions:
* Phosphatidylcholine <=> Arachidonate. Phosphatidylcholine + H2O <=> 1-Acyl-sn-glycero-3-phosphocholine + Arachidonate (R01317, EC 3.1.1.4). Catalysed by secretory phospholipase A2: GIIIspla2 (120899518), 120899861, GXIVsPLA2 (120899899), 120905811, 120908446, 120908447; calcium-independent phospholipase A2: iPLA2-VIA (120908823).
* Prostaglandin F2alpha => 15-Keto-prostaglandin F2alpha. Prostaglandin F2alpha + NAD+ <=> 15-Keto-prostaglandin F2alpha + NADH + H+ (R02683, EC 1.1.1.141). Catalysed by 15-hydroxyprostaglandin dehydrogenase (NAD): 120897153, 120908441.
* Prostaglandin H2 <=> Prostaglandin E2 (R02265, EC 5.3.99.3). Catalysed by microsomal prostaglandin-E synthase 2: Su(P) (120898344); cytosolic prostaglandin-E synthase: p23 (120901502).
* Prostaglandin E2 => (5Z,13E)-11alpha-Hydroxy-9,15-dioxoprost-5,13-dienoate. Prostaglandin E2 + NAD+ <=> (5Z,13E)-11alpha-Hydroxy-9,15-dioxoprost-5,13-dienoate + NADH + H+ (R02580, EC 1.1.1.141). Catalysed by 15-hydroxyprostaglandin dehydrogenase (NAD): 120897153, 120908441.
* (5Z,13E)-11alpha-Hydroxy-9,15-dioxoprost-5,13-dienoate => (5Z)-11alpha-Hydroxy-9,15-dioxoprostanoate. (5Z)-11alpha-Hydroxy-9,15-dioxoprostanoate + NAD+ <=> (5Z,13E)-11alpha-Hydroxy-9,15-dioxoprost-5,13-dienoate + NADH + H+ (R04556, EC 1.3.1.48). Catalysed by prostaglandin reductase 1: 120906266, 120906352, 120906353, 120906660.
* (5Z,13E)-11alpha-Hydroxy-9,15-dioxoprost-5,13-dienoate => (5Z)-11alpha-Hydroxy-9,15-dioxoprostanoate. (5Z)-11alpha-Hydroxy-9,15-dioxoprostanoate + NADP+ <=> (5Z,13E)-11alpha-Hydroxy-9,15-dioxoprost-5,13-dienoate + NADPH + H+ (R04557, EC 1.3.1.48). Catalysed by prostaglandin reductase 1: 120906266, 120906352, 120906353, 120906660.
* Prostaglandin H2 <=> Prostaglandin D2 (R02266, EC 5.3.99.2). Catalysed by prostaglandin-H2 D-isomerase / glutathione transferase: GstS1 (120901071).
* Leukotriene A4 => Leukotriene B4. Leukotriene A4 + H2O <=> Leukotriene B4 (R03057, EC 3.3.2.6). Catalysed by leukotriene-A4 hydrolase: 120899959.
* Leukotriene B4 => 12-Keto-leukotriene B4. Leukotriene B4 + NAD+ <=> 12-Keto-leukotriene B4 + H+ + NADH (R03863, EC 1.3.1.48). Catalysed by prostaglandin reductase 1: 120906266, 120906352, 120906353, 120906660.
* Leukotriene B4 => 12-Keto-leukotriene B4. Leukotriene B4 + NADP+ <=> 12-Keto-leukotriene B4 + H+ + NADPH (R03864, EC 1.3.1.48). Catalysed by prostaglandin reductase 1: 120906266, 120906352, 120906353, 120906660.
* Leukotriene C4 => Leukotriene D4. Leukotriene C4 + H2O <=> Leukotriene D4 + L-Glutamate (R09875, EC 3.4.19.14). Catalysed by gamma-glutamyltranspeptidase / glutathione hydrolase / leukotriene-C4 hydrolase: 120901433, 120904218, 120906258.
